Glycine cleavage in Paludibacter propionicigenes WB4

Genome GCF_000183135.1 (Bacteroidota); 5 of 5 orthologous groups present.

- GcvP1, Glycine cleavage system protein P (pyridoxal-binding), N-terminal domain (COG0403; EC 1.4.4.2): PALPR_RS00480 (WP_013443628.1, 949 aa)
  N(6)-[(R)-lipoyl]-L-lysyl-[glycine-cleavage complex H protein] + glycine + H(+) = N(6)-[(R)-S(8)-aminomethyldihydrolipoyl]-L-lysyl-[glycine-cleavage complex H protein] + CO2
- GcvP2, Glycine cleavage system protein P (pyridoxal-binding), C-terminal domain (COG1003; EC 1.4.4.2): PALPR_RS00480 (WP_013443628.1, 949 aa)
  N(6)-[(R)-lipoyl]-L-lysyl-[glycine-cleavage complex H protein] + glycine + H(+) = N(6)-[(R)-S(8)-aminomethyldihydrolipoyl]-L-lysyl-[glycine-cleavage complex H protein] + CO2
- GcvT, Glycine cleavage system protein T (aminomethyltransferase) (COG0404; EC 2.1.2.10): PALPR_RS03020 (WP_013444139.1, 356 aa)
  N(6)-[(R)-S(8)-aminomethyldihydrolipoyl]-L-lysyl-[protein] + (6S)-5,6,7,8-tetrahydrofolate = N(6)-[(R)-dihydrolipoyl]-L-lysyl-[protein] + (6R)-5,10-methylene-5,6,7,8-tetrahydrofolate + NH4(+)
- GcvH, Glycine cleavage system protein H (lipoate-binding) (COG0509): PALPR_RS14220 (WP_013446355.1, 126 aa)
- Lpd, Dihydrolipoyl dehydrogenase (COG1249; EC 1.8.1.4): PALPR_RS11415 (WP_013445791.1, 451 aa)
  N(6)-[(R)-dihydrolipoyl]-L-lysyl-[protein] + NAD(+) = N(6)-[(R)-lipoyl]-L-lysyl-[protein] + NADH + H(+)
